A KEGG organism pathway
Organism: Haloarcula marismortui ATCC 33800 (Prokaryotes > Archaea > Methanobacteriota > Haloarcula)
Genes are placed on KEGG's reference pathway by orthology. The organism may not use every step.

[Reaction sequence 1 (genes listed for only part of it)]
1) Chorismate <=> Isochorismate (R01717, EC 5.4.4.2). Catalysed by menaquinone-specific isochorismate synthase: KDQ40_06090.
2) Isochorismate => 2-Succinyl-5-enolpyruvyl-6-hydroxy-3-cyclohexene-1-carboxylate. Isochorismate + 2-Oxoglutarate <=> 2-Succinyl-5-enolpyruvyl-6-hydroxy-3-cyclohexene-1-carboxylate + CO2 (R08165, EC 2.2.1.9). Catalysed by 2-succinyl-5-enolpyruvyl-6-hydroxy-3-cyclohexene-1-carboxylate synthase: menD (KDQ40_06085).
3) 2-Succinyl-5-enolpyruvyl-6-hydroxy-3-cyclohexene-1-carboxylate => (1R,6R)-6-Hydroxy-2-succinylcyclohexa-2,4-diene-1-carboxylate. Reaction R08166. No gene is listed for this step.
4) (1R,6R)-6-Hydroxy-2-succinylcyclohexa-2,4-diene-1-carboxylate => 2-Succinylbenzoate. 2-Succinylbenzoate + H2O <=> (1R,6R)-6-Hydroxy-2-succinylcyclohexa-2,4-diene-1-carboxylate (R04031, EC 4.2.1.113). Catalysed by o-succinylbenzoate synthase: KDQ40_06050.
5) 2-Succinylbenzoate => 2-Succinylbenzoyl-CoA. ATP + 2-Succinylbenzoate + CoA <=> AMP + Diphosphate + 2-Succinylbenzoyl-CoA (R04030, EC 6.2.1.26). Catalysed by o-succinylbenzoate---CoA ligase: KDQ40_06055.
6) 2-Succinylbenzoyl-CoA <=> 1,4-Dihydroxy-2-naphthoyl-CoA. 2-Succinylbenzoyl-CoA <=> 1,4-Dihydroxy-2-naphthoyl-CoA + H2O (R07263, EC 4.1.3.36). Catalysed by naphthoate synthase: KDQ40_06070.
7) 1,4-Dihydroxy-2-naphthoyl-CoA => 1,4-Dihydroxy-2-naphthoate. Reaction R07262. No gene is listed for this step.
8) 1,4-Dihydroxy-2-naphthoate + all-trans-Polyprenyl diphosphate => Demethylmenaquinol. all-trans-Polyprenyl diphosphate + 1,4-Dihydroxy-2-naphthoate <=> Demethylmenaquinol + Diphosphate + CO2 (R10757, EC 2.5.1.74). Catalysed by 1,4-dihydroxy-2-naphthoate polyprenyltransferase: KDQ40_06045.
9) Demethylmenaquinol => Menaquinol. Reaction R09736. No gene is listed for this step.

This pathway is Ubiquinone and other terpenoid-quinone biosynthesis - Haloarcula marismortui ATCC 33800.
KEGG pathway hsin00130
Class: Metabolism > Metabolism of cofactors and vitamins
